A KEGG organism pathway
Organism: Niabella yanshanensis (Prokaryotes > Bacteria > Bacteroidota > Niabella)
Derived from the reference map by orthology, which does not show that the pathway is active here.

Reactions:
  1-Acyl-sn-glycerol 3-phosphate => Phosphatidate. Phosphatidate + CoA <=> 1-Acyl-sn-glycerol 3-phosphate + Acyl-CoA (R02241, EC 2.3.1.51). Catalysed by 1-acyl-sn-glycerol-3-phosphate acyltransferase: U0035_09705, U0035_22005.
  Glycerol => sn-Glycerol 3-phosphate. ATP + Glycerol <=> ADP + sn-Glycerol 3-phosphate (R00847, EC 2.7.1.30). Catalysed by glycerol kinase: glpK (U0035_03600), glpK (U0035_14670).
  Acyl phosphate + sn-Glycerol 3-phosphate => 1-Acyl-sn-glycerol 3-phosphate. Acyl phosphate + sn-Glycerol 3-phosphate <=> 1-Acyl-sn-glycerol 3-phosphate + Orthophosphate (R12241, EC 2.3.1.275). Catalysed by acyl phosphate:glycerol-3-phosphate acyltransferase: plsY (U0035_18790).
  Digalactosyl-diacylglycerol => 1,2-Diacyl-3-beta-D-galactosyl-sn-glycerol. Digalactosyl-diacylglycerol + H2O <=> 1,2-Diacyl-3-beta-D-galactosyl-sn-glycerol + D-Galactose (R04470, EC 3.2.1.22). Catalysed by alpha-galactosidase: U0035_01170, U0035_20410, U0035_20455.
  D-Glyceraldehyde <=> D-Glycerate. D-Glyceraldehyde + NAD+ + H2O <=> D-Glycerate + NADH + H+ (R01752, EC 1.2.1.3). Catalysed by aldehyde dehydrogenase (NAD+): U0035_12635.
  D-Glycerate => 2-Phospho-D-glycerate. D-Glycerate + ATP <=> 2-Phospho-D-glycerate + ADP (R08572, EC 2.7.1.165). Catalysed by glycerate 2-kinase: U0035_16640.
  Acyl-[acyl-carrier protein] => Acyl phosphate. Acyl-[acyl-carrier protein] + Orthophosphate <=> Acyl phosphate + Acyl-carrier protein (R12240, EC 2.3.1.274). Catalysed by phosphate acyltransferase: plsX (U0035_05320).

This pathway is Glycerolipid metabolism - Niabella yanshanensis.
KEGG pathway nyn00561
Class: Metabolism > Lipid metabolism
